Phenylalanine metabolism in Ostreococcus lucimarinus (strain CCE9901)
Subsystem of Path2Models BMID000000141000, a genome-scale metabolic model of Ostreococcus lucimarinus (strain CCE9901). It holds 6 reactions and 6 genes.
The model assigns no subsystems; reactions are grouped by the KEGG pathway of their KEGG reaction, so a group may be only a fragment of its pathway. Arrows are two-way because the pipeline did not curate directions.

1. Phenylpyruvate:oxygen oxidoreductase (hydroxylating,decarboxylating), EC 1.13.11.27
   CO(2) + (2-hydroxyphenyl)acetate <-> keto-phenylpyruvate + dioxygen  (intracellular)
   Genes: OSTLU_45212
   KEGG R01372

2. L-Phenylalanine:oxygen oxidoreductase (deaminating), EC 1.4.3.2
   H2O + dioxygen + L-phenylalanine <-> NH4(+) + keto-phenylpyruvate + hydrogen peroxide  (intracellular)
   Genes: His8 or OSTLU_31597 or OSTLU_3820
   KEGG R00689

3. L-phenylalanine:NAD+ oxidoreductase (deaminating), EC 1.4.1.20, 1.4.1.9
   H2O + NAD(+) + L-phenylalanine <-> H(+) + NADH(2-) + NH4(+) + keto-phenylpyruvate  (intracellular)
   Genes: His8 or OSTLU_31597 or OSTLU_3820
   KEGG R00688

4. L-Phenylalanine:2-oxoglutarate aminotransferase, EC 2.6.1.1, 2.6.1.24, 2.6.1.42, 2.6.1.5, 2.6.1.57, 2.6.1.58, 2.6.1.60, 2.6.1.7, 2.6.1.9
   2-oxoglutarate + L-phenylalanine <-> keto-phenylpyruvate + L-glutamate  (intracellular)
   Genes: His8 or OSTLU_3820 or OSTLU_31597 or OSTLU_89248
   KEGG R00694

5. Phenylpyruvate keto-enol-isomerase, EC 5.3.2.1
   keto-phenylpyruvate <-> keto-phenylpyruvate  (intracellular)
   Genes: OSTLU_17653
   KEGG R01378

6. L-phenylalanine:pyruvate aminotransferase, EC 2.6.1.58
   pyruvate + L-phenylalanine <-> keto-phenylpyruvate + L-alanine zwitterion  (intracellular)
   Genes: His8 or OSTLU_31597 or OSTLU_3820
   KEGG R00692

Genes: OSTLU_45212, His8, OSTLU_3820, OSTLU_31597, OSTLU_89248, OSTLU_17653